IMP biosynthesis via de novo pathway in Sphingomonas alpina

Class: Purine metabolism. Proteins placed by automatic annotation (unreviewed entries).

Sub-pathway: 5-amino-1-(5-phospho-D-ribosyl)imidazole from N(2)-formyl-N(1)-(5-phospho-D-ribosyl)glycinamide
Step 1 of 2: phosphoribosylformylglycinamidine synthase (EC 6.3.5.3). Genes: purL (H3Z74_03385, A0A7H0LKU5), purS (H3Z74_05500, A0A7H0LLV1)
  N(2)-formyl-N(1)-(5-phospho-beta-D-ribosyl)glycinamide + L-glutamine + ATP + H2O = 2-formamido-N(1)-(5-O-phospho-beta-D-ribosyl)acetamidine + L-glutamate + ADP + phosphate + H(+) [RHEA:17129]
Step 1 of 2: phosphoribosylformylglycinamidine synthase (EC 6.3.5.3); glutaminase (EC 3.5.1.2). Genes: purQ (H3Z74_05495, A0A7H0LLV0)
  N(2)-formyl-N(1)-(5-phospho-beta-D-ribosyl)glycinamide + L-glutamine + ATP + H2O = 2-formamido-N(1)-(5-O-phospho-beta-D-ribosyl)acetamidine + L-glutamate + ADP + phosphate + H(+) [RHEA:17129]
  L-glutamine + H2O = L-glutamate + NH4(+) [RHEA:15889]
Step 2 of 2: phosphoribosylformylglycinamidine cyclo-ligase (EC 6.3.3.1). Genes: purM (H3Z74_08965, A0A7H0LNK4)
  2-formamido-N(1)-(5-O-phospho-beta-D-ribosyl)acetamidine + ATP = 5-amino-1-(5-phospho-beta-D-ribosyl)imidazole + ADP + phosphate + H(+) [RHEA:23032]

Sub-pathway: 5-amino-1-(5-phospho-D-ribosyl)imidazole-4-carboxylate from 5-amino-1-(5-phospho-D-ribosyl)imidazole (N5-CAIR route)
Step 1 of 2: 5-(carboxyamino)imidazole ribonucleotide synthase (EC 6.3.4.18). Genes: purK (H3Z74_22730, A0A7H0LIC4)
  5-amino-1-(5-phospho-beta-D-ribosyl)imidazole + hydrogencarbonate + ATP = 5-carboxyamino-1-(5-phospho-D-ribosyl)imidazole + ADP + phosphate + 2 H(+) [RHEA:19317]
Step 2 of 2: 5-(carboxyamino)imidazole ribonucleotide mutase (EC 5.4.99.18). Genes: purE (H3Z74_22735, A0A7H0LIC5)
  5-carboxyamino-1-(5-phospho-D-ribosyl)imidazole + H(+) = 5-amino-1-(5-phospho-D-ribosyl)imidazole-4-carboxylate [RHEA:13193]

Sub-pathway: 5-amino-1-(5-phospho-D-ribosyl)imidazole-4-carboxamide from 5-amino-1-(5-phospho-D-ribosyl)imidazole-4-carboxylate
Step 1 of 2: phosphoribosylaminoimidazolesuccinocarboxamide synthase (EC 6.3.2.6). Genes: purC (H3Z74_01675, A0A7H0LJY6), purC (H3Z74_05510, A0A7H0LLV3)
  5-amino-1-(5-phospho-D-ribosyl)imidazole-4-carboxylate + L-aspartate + ATP = (2S)-2-[5-amino-1-(5-phospho-beta-D-ribosyl)imidazole-4-carboxamido]succinate + ADP + phosphate + 2 H(+) [RHEA:22628]
Step 2 of 2: adenylosuccinate lyase (EC 4.3.2.2). Genes: H3Z74_14955 (A0A7H0LEG7)
  (2S)-2-[5-amino-1-(5-phospho-beta-D-ribosyl)imidazole-4-carboxamido]succinate = 5-amino-1-(5-phospho-beta-D-ribosyl)imidazole-4-carboxamide + fumarate [RHEA:23920]
  N(6)-(1,2-dicarboxyethyl)-AMP = fumarate + AMP [RHEA:16853]

Sub-pathway: IMP from 5-formamido-1-(5-phospho-D-ribosyl)imidazole-4-carboxamide
Step 1 of 1: IMP cyclohydrolase (EC 3.5.4.10); phosphoribosylaminoimidazolecarboxamide formyltransferase (EC 2.1.2.3). Genes: purH (H3Z74_20970, A0A7H0LHG8)
  IMP + H2O = 5-formamido-1-(5-phospho-D-ribosyl)imidazole-4-carboxamide [RHEA:18445]
  (6R)-10-formyltetrahydrofolate + 5-amino-1-(5-phospho-beta-D-ribosyl)imidazole-4-carboxamide = 5-formamido-1-(5-phospho-D-ribosyl)imidazole-4-carboxamide + (6S)-5,6,7,8-tetrahydrofolate [RHEA:22192]

Sub-pathway: N(1)-(5-phospho-D-ribosyl)glycinamide from 5-phospho-alpha-D-ribose 1-diphosphate
Step 1 of 2: amidophosphoribosyltransferase (EC 2.4.2.14). Genes: purF (H3Z74_09630, A0A7H0LNW7)
  5-phospho-beta-D-ribosylamine + L-glutamate + diphosphate = 5-phospho-alpha-D-ribose 1-diphosphate + L-glutamine + H2O [RHEA:14905]
Step 2 of 2: phosphoribosylamine--glycine ligase (EC 6.3.4.13). Genes: purD (H3Z74_22660, A0A7H0LIB3)
  5-phospho-beta-D-ribosylamine + glycine + ATP = N(1)-(5-phospho-beta-D-ribosyl)glycinamide + ADP + phosphate + H(+) [RHEA:17453]
